Murein Biosynthesis in Castellaniella caeni NBRC 101664
Subsystem of EMBL GEMs Castellaniella caeni NBRC 101664, a genome-scale metabolic model of Castellaniella caeni NBRC 101664. It holds 12 reactions and 7 genes.
The model file names no subsystems; reactions are grouped by the subsystem or pathway that their identifiers have in BiGG, VMH, KEGG or MetaCyc, so a group may be only a fragment of its pathway.

1. Murein D,D-carboxypeptidase (murein5p3p) (periplasm) (MDDCP5pp), EC 3.4.16.4
   H2O + Two linked disacharide pentapeptide and tripeptide murein units (uncrosslinked, middle of chain) -> D-Alanine + Two linked disacharide tetrapeptide and tripeptide murein units (uncrosslinked, middle of chain)  (periplasm)
   Genes: WP_066457591.1 or WP_066459555.1

2. Murein L,D-carboxypeptidase (murein4p3p) (periplasm) (MLDCP2Bpp), EC 3.4.17.13
   H2O + Two linked disacharide tetrapeptide and tripeptide murein units (uncrosslinked, middle of chain) -> D-Alanine + Two linked disacharide tripeptide murein units (uncrosslinked, middle of chain)  (periplasm)

3. Murein polymerizing transglycosylase (MPTG)
   2 Undecaprenyl-diphospho-N-acetylmuramoyl-(N-acetylglucosamine)-L-ala-D-glu-meso-2,6-diaminopimeloyl-D-ala-D-ala [cytosol] -> 2 H+ [cytosol] + 2 Undecaprenyl diphosphate [cytosol] + Two linked disacharide pentapeptide murein units (uncrosslinked, middle of chain) [periplasm]
   Genes: WP_084386718.1 or (WP_066454138.1 and WP_084386718.1)

4. Murein crosslinking transpeptidase 1A:(A2pm->D-ala) (periplasm) (MCTP1App)
   Two linked disacharide pentapeptide murein units (uncrosslinked, middle of chain) -> D-Alanine + Two disacharide linked murein units, pentapeptide crosslinked tetrapeptide (A2pm->D-ala) (middle of chain)  (periplasm)
   Genes: WP_066458225.1 or WP_084386500.1 or WP_084386718.1

5. Murein D,D-carboxypeptidase (murein5px4p) (periplasm) (MDDCP1pp), EC 3.4.16.4
   H2O + Two disacharide linked murein units, pentapeptide crosslinked tetrapeptide (A2pm->D-ala) (middle of chain) -> D-Alanine + Two disacharide linked murein units, tetrapeptide corsslinked tetrapeptide (A2pm->D-ala) (middle of chain)  (periplasm)
   Genes: WP_066457591.1 or WP_066459555.1

6. Murein crosslinking transpeptidase 1B:(A2pm->A2pm) (periplasm) (MCTP1Bpp)
   Two linked disacharide pentapeptide murein units (uncrosslinked, middle of chain) -> D-Alanyl-D-alanine + Two disacharide linked murein units, pentapeptide corsslinked tripeptide (A2pm->A2pm) (middle of chain)  (periplasm)
   Genes: WP_084386718.1

7. Murein D,D-carboxypeptidase (murein5p5p) (periplasm) (MDDCP3pp), EC 3.4.16.4
   H2O + Two linked disacharide pentapeptide murein units (uncrosslinked, middle of chain) -> D-Alanine + Two linked disacharide pentapeptide and tetrapeptide murein units (uncrosslinked, middle of chain)  (periplasm)
   Genes: WP_066457591.1 or WP_066459555.1

8. Murein D,D-carboxypeptidase (murein5p4p) (periplasm) (MDDCP4pp), EC 3.4.16.4
   H2O + Two linked disacharide pentapeptide and tetrapeptide murein units (uncrosslinked, middle of chain) -> D-Alanine + Two linked disacharide tetrapeptide murein units (uncrosslinked, middle of chain)  (periplasm)
   Genes: WP_066457591.1 or WP_066459555.1

9. Murein L,D-carboxypeptidase (murein4p4p) (periplasm) (MLDCP1Bpp), EC 3.4.17.13
   H2O + Two linked disacharide tetrapeptide murein units (uncrosslinked, middle of chain) -> D-Alanine + Two linked disacharide tetrapeptide and tripeptide murein units (uncrosslinked, middle of chain)  (periplasm)

10. Murein polymerizing transglycosylase 2 (three linked units) (MPTG2)
   Undecaprenyl-diphospho-N-acetylmuramoyl-(N-acetylglucosamine)-L-ala-D-glu-meso-2,6-diaminopimeloyl-D-ala-D-ala [cytosol] + Two linked disacharide pentapeptide murein units (uncrosslinked, middle of chain) [periplasm] -> H+ [cytosol] + Undecaprenyl diphosphate [cytosol] + Three linked disacharide pentapeptide murein units (uncrosslinked, middle of chain) [periplasm]
   Genes: WP_066455014.1 or WP_084386718.1 or (WP_066454138.1 and WP_084386718.1)

11. Murein crosslinking transpeptidase 1A:(A2pm->D-ala) (periplasm) (MCTP2App)
   Three linked disacharide pentapeptide murein units (uncrosslinked, middle of chain) -> 2 D-Alanine + Three disacharide linked murein units (pentapeptide crosslinked tetrapeptide (A2pm->D-ala) tetrapeptide corsslinked tetrapeptide (A2pm->D-ala)) (middle of chain)  (periplasm)
   Genes: WP_066458225.1 or WP_084386500.1 or WP_084386718.1

12. Murein D,D-carboxypeptidase (murein5px4px4p) (periplasm) (MDDCP2pp), EC 3.4.16.4
   H2O + Three disacharide linked murein units (pentapeptide crosslinked tetrapeptide (A2pm->D-ala) tetrapeptide corsslinked tetrapeptide (A2pm->D-ala)) (middle of chain) -> D-Alanine + Three disacharide linked murein units (tetrapeptide crosslinked tetrapeptide (A2pm->D-ala) & tetrapeptide corsslinked tetrapeptide (A2pm->D-ala)) (middle of chain)  (periplasm)
   Genes: WP_066457591.1 or WP_066459555.1

Genes: WP_066458225.1, WP_084386500.1, WP_084386718.1, WP_066457591.1, WP_066459555.1, WP_066454138.1, WP_066455014.1